A KEGG organism pathway
Organism: Legionella geestiana (Prokaryotes > Bacteria > other Gammaproteobacteria > Legionella)
Derived from the reference map by orthology, which does not show that the pathway is active here.

[Genes]
  rpoB (E4T54_07475): DNA-directed RNA polymerase subunit beta [K03043; EC 2.7.7.6]
  rpoC (E4T54_07480): DNA-directed RNA polymerase subunit beta' [K03046; EC 2.7.7.6]
  rpoA (E4T54_07635): DNA-directed RNA polymerase subunit alpha [K03040; EC 2.7.7.6]
  rpoZ (E4T54_04410): DNA-directed RNA polymerase subunit omega [K03060; EC 2.7.7.6]

Name of this pathway: RNA polymerase - Legionella geestiana
KEGG pathway lgt03020
Class: Genetic Information Processing > Transcription
